beta-1,4-D-mannosyl-N-acetyl-D-glucosamine degradation in Candidatus Gallimonas intestinigallinarum
Subsystem of SRR22360831_bin.6 (ParkinsonLab/Chicken_microbiome), a genome-scale metabolic model of Candidatus Gallimonas intestinigallinarum. It holds 3 reactions and 2 genes.

- D-mannose-6-phosphate <=> D-fructose-6-phosphate in the cytosol. D-mannose-6-phosphate aldose-ketose-isomerase (EC 5.3.1.8), encoded by k141_47230_9113_8058.
- D-mannose-6-phosphate <=> D-Mannose1-phosphate in the cytosol. D-Mannose 6-phosphate 1,6-phosphomutase (EC 5.4.2.8, 2.7.5.7), encoded by k141_47230_7878_6298.
- D-mannose-6-phosphate <=> 6-O-phosphonato-beta-D-fructofuranose in the cytosol. D-mannose-6-phosphate aldose-ketose-isomerase (EC 5.3.1.8), encoded by k141_47230_9113_8058.

Genes: k141_47230_9113_8058, k141_47230_7878_6298